Organism: Kitasatospora viridis. Proteins placed by automatic annotation (unreviewed entries).

Sub-pathway: D-alanine from L-alanine
Step 1 of 1: alanine racemase (EC 5.1.1.1). Genes: FHX73_113353 (A0A561UJI3)
  L-alanine = D-alanine [RHEA:20249]

Pathway: D-alanine biosynthesis (amino-acid biosynthesis) in Kitasatospora viridis.
